# Solute transport > carrier-mediated transport > BART superfamily

Organism: Oryza sativa ssp. japonica
Source: MapMan bin assignment (PLAZA 5.0)

Solute transport > carrier-mediated transport > BART superfamily > BASS family (6):
- LOC4325917 (probable sodium/metabolite cotransporter BASS2, chloroplastic)
- LOC9271666 (sodium/pyruvate cotransporter BASS2, chloroplastic)
- LOC4347609 (probable sodium/metabolite cotransporter BASS5, chloroplastic)
- LOC4335634 (probable sodium/metabolite cotransporter BASS1, chloroplastic)
- LOC4329548 (probable sodium/metabolite cotransporter BASS4, chloroplastic)
- LOC4329356 (probable sodium/metabolite cotransporter BASS3, chloroplastic)

Solute transport > carrier-mediated transport > BART superfamily > AEC family (19):
- LOC107277804 (probable auxin efflux carrier component 5a)
- LOC4324368 (probable auxin efflux carrier component 5a)
- LOC4325577 (probable auxin efflux carrier component 8)
- LOC4326565 (auxin efflux carrier component 3a-like)
- LOC4327495 (protein PIN-LIKES 6)
- LOC4327533 (probable auxin efflux carrier component 9)
- LOC4339130 (protein PIN-LIKES 6)
- LOC4340580 (probable auxin efflux carrier component 1c)
- LOC4341736 (auxin efflux carrier component 2-like)
- LOC4344852 (protein PIN-LIKES 2)
- LOC4346116 (probable auxin efflux carrier component 5c)
- LOC4347506 (probable auxin efflux carrier component 5b)
- LOC4347808 (protein PIN-LIKES 7)
- LOC4347809 (protein PIN-LIKES 7)
- LOC4349716 (probable auxin efflux carrier component 1b)
- LOC4351432 (probable auxin efflux carrier component 1d)
- LOC9270681 (probable auxin efflux carrier component 3b)
- LOC9272362 (protein PIN-LIKES 3)
- PIN1A (auxin efflux carrier component 1a-like)

Identifier: 24.2.5
Parent bin: Solute transport > carrier-mediated transport
Child terms with annotated genes: Solute transport > carrier-mediated transport > BART superfamily > BASS family (6); Solute transport > carrier-mediated transport > BART superfamily > AEC family (19)
